Spermidine biosynthesis in Fluviispira multicolorata

Class: Amine and polyamine biosynthesis. Proteins placed by automatic annotation (unreviewed entries).

Sub-pathway: spermidine from putrescine
Step 1 of 1: spermidine synthase (EC 2.5.1.16). Genes: speE (GCL57_14345, A0A833JCV3)
  S-adenosyl 3-(methylsulfanyl)propylamine + putrescine = S-methyl-5'-thioadenosine + spermidine + H(+) [RHEA:12721]
